IMP biosynthesis via salvage pathway in Escherichia coli O127:H6 str. E2348/69

Class: Purine metabolism. Proteins placed by automatic annotation (unreviewed entries).

Sub-pathway: IMP from hypoxanthine
Step 1 of 1: hypoxanthine phosphoribosyltransferase (EC 2.4.2.8). Genes: hpt (E2348C_0128, B7UIH3)
  IMP + diphosphate = hypoxanthine + 5-phospho-alpha-D-ribose 1-diphosphate [RHEA:17973]
  GMP + diphosphate = guanine + 5-phospho-alpha-D-ribose 1-diphosphate [RHEA:25424]

Sub-pathway: IMP from inosine
Step 1 of 1: inosine kinase (EC 2.7.1.73). Genes: gsk (E2348C_0412, B7UKF7)
  inosine + ATP = IMP + ADP + H(+) [RHEA:21140]
  guanosine + ATP = GMP + ADP + H(+) [RHEA:27710]
